Pathway: Biosynthesis of unsaturated fatty acids - Quercus lobata (valley oak)
KEGG pathway qlo01040
Organism: Quercus lobata (valley oak) (Eukaryotes > Plants > Eudicots > Beech family)
The steps and any description are KEGG's general ones. This genome's genes are matched to them by orthology.
Only part of this genome's gene assignments is listed here.
Class: Metabolism > Lipid metabolism

## beta-Oxidation, peroxisome, VLCFA (module M00861, partly present)
1. (6Z,9Z,12Z,15Z,18Z,21Z)-Tetracosahexaenoyl-CoA => (2E,6Z,9Z,12Z,15Z,18Z,21Z)-Tetracosaheptaenoyl-CoA. (6Z,9Z,12Z,15Z,18Z,21Z)-Tetracosahexaenoyl-CoA + Oxygen <=> (2E,6Z,9Z,12Z,15Z,18Z,21Z)-Tetracosaheptaenoyl-CoA + Hydrogen peroxide (R07934, EC 1.3.3.6). Catalysed by acyl-CoA oxidase: ACX4 (115953806), 115971139, ACX2 (115995050).
2. (2E,6Z,9Z,12Z,15Z,18Z,21Z)-Tetracosaheptaenoyl-CoA => (3R,6Z,9Z,12Z,15Z,18Z,21Z)-3-Hydroxytetracosahexaenoyl-CoA. Reaction R07935.
3. (3R,6Z,9Z,12Z,15Z,18Z,21Z)-3-Hydroxytetracosahexaenoyl-CoA => (6Z,9Z,12Z,15Z,18Z,21Z)-3-Oxotetracosahexaenoyl-CoA. Reaction R07936.
4. (6Z,9Z,12Z,15Z,18Z,21Z)-3-Oxotetracosahexaenoyl-CoA => (4Z,7Z,10Z,13Z,16Z,19Z)-Docosahexaenoyl-CoA. (4Z,7Z,10Z,13Z,16Z,19Z)-Docosahexaenoyl-CoA + Acetyl-CoA <=> CoA + (6Z,9Z,12Z,15Z,18Z,21Z)-3-Oxotetracosahexaenoyl-CoA (R07937, EC 2.3.1.16). Catalysed by acetyl-CoA acyltransferase 1: 115962099, 115994916.
5. New starting compound: (6Z,9Z,12Z,15Z,18Z)-Tetracosapentaenoyl-CoA => (2E,6Z,9Z,12Z,15Z,18Z)-Tetracosahexaenoyl-CoA. (6Z,9Z,12Z,15Z,18Z)-Tetracosapentaenoyl-CoA + Oxygen <=> (2E,6Z,9Z,12Z,15Z,18Z)-Tetracosahexaenoyl-CoA + Hydrogen peroxide (R07950, EC 1.3.3.6). Catalysed by acyl-CoA oxidase: ACX4, 115971139, ACX2.
6. (2E,6Z,9Z,12Z,15Z,18Z)-Tetracosahexaenoyl-CoA => (3R,6Z,9Z,12Z,15Z,18Z)-3-Hydroxytetracosapentaenoyl-CoA. Reaction R07951.
7. (3R,6Z,9Z,12Z,15Z,18Z)-3-Hydroxytetracosapentaenoyl-CoA => (6Z,9Z,12Z,15Z,18Z)-3-Oxotetracosapentaenoyl-CoA. Reaction R07952.
8. (6Z,9Z,12Z,15Z,18Z)-3-Oxotetracosapentaenoyl-CoA => (4Z,7Z,10Z,13Z,16Z)-Docosapentaenoyl-CoA. (4Z,7Z,10Z,13Z,16Z)-Docosapentaenoyl-CoA + Acetyl-CoA <=> CoA + (6Z,9Z,12Z,15Z,18Z)-3-Oxotetracosapentaenoyl-CoA (R07953, EC 2.3.1.16). Catalysed by acetyl-CoA acyltransferase 1: 115962099, 115994916.

## Further reactions
- (4Z,7Z,10Z,13Z,16Z,19Z)-Docosahexaenoyl-CoA => (4Z,7Z,10Z,13Z,16Z,19Z)-Docosahexaenoic acid. (4Z,7Z,10Z,13Z,16Z,19Z)-Docosahexaenoyl-CoA + H2O <=> CoA + (4Z,7Z,10Z,13Z,16Z,19Z)-Docosahexaenoic acid (R08180, EC 3.1.2.2). Catalysed by acyl-coenzyme A thioesterase 1/2/4: 115955962, 115957962.
- Palmitoyl-CoA => Hexadecanoic acid. Palmitoyl-CoA + H2O <=> CoA + Hexadecanoic acid (R01274, EC 3.1.2.2). Catalysed by acyl-coenzyme A thioesterase 1/2/4: 115955962, 115957962.
- Octadecanoyl-[acyl-carrier protein] => Oleoyl-[acyl-carrier protein]. Octadecanoyl-[acyl-carrier protein] + 2 Reduced ferredoxin + Oxygen + 2 H+ <=> Oleoyl-[acyl-carrier protein] + 2 Oxidized ferredoxin + 2 H2O (R03370, EC 1.14.19.2). Catalysed by acyl-[acyl-carrier protein] desaturase: 115962539, 115963403, 115963738, 115964188, 115965386, 115965390, FTM1 (115977785), 115978385.
- 3-Oxostearoyl-CoA + NADPH + H+ => NADP+ + 3-Hydroxyoctadecanoyl-CoA. 3-Oxostearoyl-CoA + NADPH + H+ <=> 3-Hydroxyoctadecanoyl-CoA + NADP+ (R07759, EC 1.1.1.330). Catalysed by 17beta-estradiol 17-dehydrogenase / very-long-chain 3-oxoacyl-CoA reductase: KCR2 (115981930), 115982358.
- 3-Hydroxyoctadecanoyl-CoA => (2E)-Octadecenoyl-CoA. 3-Hydroxyoctadecanoyl-CoA <=> (2E)-Octadecenoyl-CoA + H2O (R07760, EC 4.2.1.134). Catalysed by very-long-chain (3R)-3-hydroxyacyl-CoA dehydratase: PAS2 (115950727), 115987884.
- NADPH + H+ + (2E)-Octadecenoyl-CoA => Stearoyl-CoA. (2E)-Octadecenoyl-CoA + NADPH + H+ <=> Stearoyl-CoA + NADP+ (R07761, EC 1.3.1.93). Catalysed by very-long-chain enoyl-CoA reductase: CER10 (115957498).
- Oleoyl-CoA => (9Z)-Octadecenoic acid. Oleoyl-CoA + H2O <=> CoA + (9Z)-Octadecenoic acid (R08176, EC 3.1.2.2). Catalysed by acyl-coenzyme A thioesterase 1/2/4: 115955962, 115957962.
- Links Oleoyl-CoA and Linoleoyl-CoA. Oleoyl-CoA + 2 Ferrocytochrome b5 + Oxygen + 2 H+ <=> Linoleoyl-CoA + 2 Ferricytochrome b5 + 2 H2O (R11043, EC 1.14.19.6). Catalysed by omega-6 fatty acid desaturase / acyl-lipid omega-6 desaturase (Delta-12 desaturase): 115952674, 115977653.
- gamma-Linolenoyl-CoA => (6Z,9Z,12Z)-Octadecatrienoic acid. gamma-Linolenoyl-CoA + H2O <=> CoA + (6Z,9Z,12Z)-Octadecatrienoic acid (R08181, EC 3.1.2.2). Catalysed by acyl-coenzyme A thioesterase 1/2/4: 115955962, 115957962.
- Linoleoyl-CoA => Linoleate. Linoleoyl-CoA + H2O <=> CoA + Linoleate (R08177, EC 3.1.2.2). Catalysed by acyl-coenzyme A thioesterase 1/2/4: 115955962, 115957962.
- (9Z,12Z,15Z)-Octadecatrienoyl-CoA => (9Z,12Z,15Z)-Octadecatrienoic acid. (9Z,12Z,15Z)-Octadecatrienoyl-CoA + H2O <=> CoA + (9Z,12Z,15Z)-Octadecatrienoic acid (R08178, EC 3.1.2.2). Catalysed by acyl-coenzyme A thioesterase 1/2/4: 115955962, 115957962.
- Stearoyl-CoA => Octadecanoic acid. Stearoyl-CoA + H2O <=> CoA + Octadecanoic acid (R08174, EC 3.1.2.2). Catalysed by acyl-coenzyme A thioesterase 1/2/4: 115955962, 115957962.
- Eicosanoyl-CoA => Icosanoic acid. Eicosanoyl-CoA + H2O <=> CoA + Icosanoic acid (R08175, EC 3.1.2.2). Catalysed by acyl-coenzyme A thioesterase 1/2/4: 115955962, 115957962.
- (5Z,8Z,11Z,14Z,17Z)-Icosapentaenoyl-CoA => (5Z,8Z,11Z,14Z,17Z)-Icosapentaenoic acid. (5Z,8Z,11Z,14Z,17Z)-Icosapentaenoyl-CoA + H2O <=> CoA + (5Z,8Z,11Z,14Z,17Z)-Icosapentaenoic acid (R08179, EC 3.1.2.2). Catalysed by acyl-coenzyme A thioesterase 1/2/4: 115955962, 115957962.
- 8,11,14-Eicosatrienoyl-CoA => Dihomo-gamma-linolenate. 8,11,14-Eicosatrienoyl-CoA + H2O <=> CoA + Dihomo-gamma-linolenate (R08182, EC 3.1.2.2). Catalysed by acyl-coenzyme A thioesterase 1/2/4: 115955962, 115957962.
- Arachidonyl-CoA => Arachidonate. Arachidonyl-CoA + H2O <=> CoA + Arachidonate (R08183, EC 3.1.2.2). Catalysed by acyl-coenzyme A thioesterase 1/2/4: 115955962, 115957962.

## Modules complete in this genome
- Fatty acid elongation in endoplasmic reticulum (M00415)
